Organism: Lutispora thermophila DSM 19022. Proteins placed by automatic annotation (unreviewed entries).

Sub-pathway: (S)-tetrahydrodipicolinate from L-aspartate
Step 1 of 4: aspartate kinase (EC 2.7.2.4). Genes: SAMN02745176_01513 (A0A1M6EE95), SAMN02745176_02426 (A0A1M6GME4), SAMN02745176_03099 (A0A1M6I5R1)
  L-aspartate + ATP = 4-phospho-L-aspartate + ADP [RHEA:23776]
Step 2 of 4: aspartate-semialdehyde dehydrogenase (EC 1.2.1.11). Genes: asd (SAMN02745176_02430, A0A1M6GML7)
  L-aspartate 4-semialdehyde + phosphate + NADP(+) = 4-phospho-L-aspartate + NADPH + H(+) [RHEA:24284]
Step 3 of 4: 4-hydroxy-tetrahydrodipicolinate synthase (EC 4.3.3.7). Genes: dapA (SAMN02745176_02429, A0A1M6GMG5)
  L-aspartate 4-semialdehyde + pyruvate = (2S,4S)-4-hydroxy-2,3,4,5-tetrahydrodipicolinate + H2O + H(+) [RHEA:34171]
Step 4 of 4: 4-hydroxy-tetrahydrodipicolinate reductase (EC 1.17.1.8). Genes: dapB (SAMN02745176_02507, A0A1M6GU76)
  (S)-2,3,4,5-tetrahydrodipicolinate + NAD(+) + H2O = (2S,4S)-4-hydroxy-2,3,4,5-tetrahydrodipicolinate + NADH + H(+) [RHEA:35323]
  (S)-2,3,4,5-tetrahydrodipicolinate + NADP(+) + H2O = (2S,4S)-4-hydroxy-2,3,4,5-tetrahydrodipicolinate + NADPH + H(+) [RHEA:35331]
Step 4 of 4: 4-hydroxy-tetrahydrodipicolinate reductase (EC 1.17.1.8). Genes: dapB (SAMN02745176_02428, A0A1M6GMH6)
  (S)-2,3,4,5-tetrahydrodipicolinate + NADP(+) + H2O = (2S,4S)-4-hydroxy-2,3,4,5-tetrahydrodipicolinate + NADPH + H(+) [RHEA:35331]
  (S)-2,3,4,5-tetrahydrodipicolinate + NAD(+) + H2O = (2S,4S)-4-hydroxy-2,3,4,5-tetrahydrodipicolinate + NADH + H(+) [RHEA:35323]

Sub-pathway: LL-2,6-diaminopimelate from (S)-tetrahydrodipicolinate (acetylase route)
Step 1 of 3: tetrahydrodipicolinate N-acetyltransferase (EC 2.3.1.89). Genes: dapH (SAMN02745176_02427, A0A1M6GMG2)
  (S)-2,3,4,5-tetrahydrodipicolinate + acetyl-CoA + H2O = L-2-acetamido-6-oxoheptanedioate + CoA [RHEA:13085]

Sub-pathway: DL-2,6-diaminopimelate from LL-2,6-diaminopimelate
Step 1 of 1: diaminopimelate epimerase (EC 5.1.1.7). Genes: dapF (SAMN02745176_02190, A0A1M6G2J7), dapF (SAMN02745176_02387, A0A1M6GGW1)
  (2S,6S)-2,6-diaminopimelate = meso-2,6-diaminopimelate [RHEA:15393]

Sub-pathway: L-lysine from DL-2,6-diaminopimelate
Step 1 of 1: diaminopimelate decarboxylase (EC 4.1.1.20). Genes: lysA (SAMN02745176_00427, A0A1M6BEN4), lysA (SAMN02745176_02386, A0A1M6GGQ5)
  meso-2,6-diaminopimelate + H(+) = L-lysine + CO2 [RHEA:15101]

Pathway: L-lysine biosynthesis via DAP pathway (amino-acid biosynthesis) in Lutispora thermophila DSM 19022.
